Proline biosynthesis in Frigoriglobus tundricola PL17

Genome GCF_013128195.2 (Planctomycetota); 4 of 4 orthologous groups present.

- ProB, Glutamate 5-kinase (COG0263; EC 2.7.2.11): FTUN_RS31305 (WP_227254539.1, 458 aa)
- ProA, Gamma-glutamyl phosphate reductase (COG0014; EC 1.2.1.41): FTUN_RS35400 (WP_171475052.1, 429 aa)
- ProC, Pyrroline-5-carboxylate reductase (COG0345; EC 1.5.1.2): FTUN_RS05125 (WP_171469800.1, 278 aa)
- OCDMu, Ornithine cyclodeaminase (COG2423; EC 4.3.1.12): FTUN_RS31385 (WP_171474358.1, 317 aa)
